Adarb1
Organism: Rattus norvegicus (translated from human by orthology)
Identifier: A0A0G2JUX0

Regulation collected from pathway and interaction resources:
1. Akt1 (RAC-alpha serine/threonine-protein kinase) inhibits Adarb1 [PhosphoSite, SIGNOR; PMID 31095429]
2. Akt3 inhibits Adarb1 [PhosphoSite, SIGNOR; PMID 31095429]
3. Prkcz (Protein kinase C zeta type) activates Adarb1 [PhosphoSite, SIGNOR; PMID 29694894]
4. A0A0G2JSI8 regulates transcription of Adarb1 [HTRIdb; PMID 20610535]
5. E2f4 induces transcription of Adarb1 [DoRothEA-A, HTRIdb, PAZAR, RegNetwork, TRED, DoRothEA confidence A; PMID 17531812]
6. Foxp3 regulates transcription of Adarb1 [HTRIdb; PMID 20554955]
7. Tp53 (Cellular tumor antigen p53) induces transcription of Adarb1 [ORegAnno, DoRothEA confidence D; PMID 15843459]
8. Binding partners, no direction known: A0A0G2JV89 [HINT, HuRI; PMID 33961781]; A6HMH8 [HINT, HuRI; PMID 33961781, 35914814]; Adarb1 [HINT, HuRI, InnateDB; PMID 16141067, 27065196, 30581135, 32597966, 33939417, 36243986, 17428802]; Nkrf [HINT, HuRI; PMID 33961781]; Stau1 [HINT, HuRI; PMID 33961781]